Glutamine biosynthesis in Lacipirellula parvula PX69

Genome GCF_009177095.1 (Planctomycetota); 6 of 6 orthologous groups present.

- GdhA, Glutamate dehydrogenase (COG0334; EC 1.4.1.2;EC 1.4.1.4): PLANPX_RS03690 (WP_152097419.1, 411 aa), PLANPX_RS16040 (WP_152099704.1, 411 aa)
  L-glutamate + NAD(+) + H2O = 2-oxoglutarate + NH4(+) + NADH + H(+); L-glutamate + NADP(+) + H2O = 2-oxoglutarate + NH4(+) + NADPH + H(+)
- GlnA, Glutamine synthetase (COG0174; EC 6.3.1.2): PLANPX_RS01460 (WP_275939689.1, 471 aa), PLANPX_RS01465 (WP_152097009.1, 329 aa)
  L-glutamate + NH4(+) + ATP = L-glutamine + ADP + phosphate + H(+)
- GltB1, Glutamate synthase domain 1 (COG0067; EC 1.4.1.13): PLANPX_RS00585 (WP_152096849.1, 1558 aa)
  2 L-glutamate + NADP(+) = L-glutamine + 2-oxoglutarate + NADPH + H(+)
- GltB2, Glutamate synthase domain 2 (COG0069; EC 1.4.1.13): PLANPX_RS00585 (WP_152096849.1, 1558 aa)
  2 L-glutamate + NADP(+) = L-glutamine + 2-oxoglutarate + NADPH + H(+)
- GltB3, Glutamate synthase domain 3 (COG0070; EC 1.4.1.13): PLANPX_RS00585 (WP_152096849.1, 1558 aa)
  2 L-glutamate + NADP(+) = L-glutamine + 2-oxoglutarate + NADPH + H(+)
- GltD, NADPH-dependent glutamate synthase small chain (COG0493; EC 1.4.1.13): PLANPX_RS00595 (WP_152096851.1, 525 aa)
  2 L-glutamate + NADP(+) = L-glutamine + 2-oxoglutarate + NADPH + H(+)
